Protein modification > lipidation > Cys-linked S-acylation
Arabidopsis thaliana, MapMan bin assignment (PLAZA 5.0)

Identifier: 18.3.3
Parent bin: Protein modification > lipidation
Child terms with annotated genes: Protein modification > lipidation > Cys-linked S-acylation > protein S-acyltransferase (2)

Protein modification > lipidation > Cys-linked S-acylation > protein S-acyltransferase (2):
AT2G14255 TIP1
